DTTP biosynthesis in Planococcus maitriensis

Class: Pyrimidine metabolism. Proteins placed by automatic annotation (unreviewed entries).

Member: thymidylate synthase (EC 2.1.1.45). Genes: thyA (DP119_06135, A0A365KBT2)
  dUMP + (6R)-5,10-methylene-5,6,7,8-tetrahydrofolate = 7,8-dihydrofolate + dTMP [RHEA:12104]
